Organism: Blautia hydrogenotrophica DSM 10507. Proteins placed by automatic annotation (unreviewed entries).

Sub-pathway: L-histidine from 5-phospho-alpha-D-ribose 1-diphosphate
Step 1 of 9: ATP phosphoribosyltransferase (EC 2.4.2.17). Genes: hisG (RUMHYD_00477, C0CI13)
  1-(5-phospho-beta-D-ribosyl)-ATP + diphosphate = 5-phospho-alpha-D-ribose 1-diphosphate + ATP [RHEA:18473]
Step 3 of 9: phosphoribosyl-AMP cyclohydrolase (EC 3.5.4.19); phosphoribosyl-ATP diphosphatase (EC 3.6.1.31). Genes: hisI (RUMHYD_00474, C0CI10)
  1-(5-phospho-beta-D-ribosyl)-5'-AMP + H2O = 1-(5-phospho-beta-D-ribosyl)-5-[(5-phospho-beta-D-ribosylamino)methylideneamino]imidazole-4-carboxamide [RHEA:20049]
  1-(5-phospho-beta-D-ribosyl)-ATP + H2O = 1-(5-phospho-beta-D-ribosyl)-5'-AMP + diphosphate + H(+) [RHEA:22828]
Step 5 of 9: imidazole glycerol-phosphate synthase (EC 4.3.2.10). Genes: hisF (RUMHYD_00742, C0CIS5)
  5-[(5-phospho-1-deoxy-D-ribulos-1-ylimino)methylamino]-1-(5-phospho-beta-D-ribosyl)imidazole-4-carboxamide + L-glutamine = D-erythro-1-(imidazol-4-yl)glycerol 3-phosphate + 5-amino-1-(5-phospho-beta-D-ribosyl)imidazole-4-carboxamide + L-glutamate + H(+) [RHEA:24793]
Step 5 of 9: imidazole glycerol-phosphate synthase (EC 4.3.2.10); glutaminase (EC 3.5.1.2). Genes: hisH (RUMHYD_00743, C0CIS6)
  5-[(5-phospho-1-deoxy-D-ribulos-1-ylimino)methylamino]-1-(5-phospho-beta-D-ribosyl)imidazole-4-carboxamide + L-glutamine = D-erythro-1-(imidazol-4-yl)glycerol 3-phosphate + 5-amino-1-(5-phospho-beta-D-ribosyl)imidazole-4-carboxamide + L-glutamate + H(+) [RHEA:24793]
  L-glutamine + H2O = L-glutamate + NH4(+) [RHEA:15889]
Step 6 of 9: imidazoleglycerol-phosphate dehydratase (EC 4.2.1.19). Genes: hisB (RUMHYD_00475, C0CI11)
  D-erythro-1-(imidazol-4-yl)glycerol 3-phosphate = 3-(imidazol-4-yl)-2-oxopropyl phosphate + H2O [RHEA:11040]
Step 7 of 9: histidinol-phosphate transaminase (EC 2.6.1.9). Genes: hisC (RUMHYD_01191, C0CK21)
  L-histidinol phosphate + 2-oxoglutarate = 3-(imidazol-4-yl)-2-oxopropyl phosphate + L-glutamate [RHEA:23744]
Step 8 of 9: histidinol-phosphatase (EC 3.1.3.15). Genes: RUMHYD_01720 (C0CLJ8)
  L-histidinol phosphate + H2O = L-histidinol + phosphate [RHEA:14465]
Step 9 of 9: histidinol dehydrogenase (EC 1.1.1.23). Genes: hisD (RUMHYD_00476, C0CI12)
  L-histidinol + 2 NAD(+) + H2O = L-histidine + 2 NADH + 3 H(+) [RHEA:20641]

Not placed at a step:
Other members. Genes: hisZ (RUMHYD_00478, C0CI14)

Pathway: L-histidine biosynthesis (amino-acid biosynthesis) in Blautia hydrogenotrophica DSM 10507.
